NAD Metabolism in Salinivibrio costicola subsp costicola ATCC 33508 LMG 11651
Subsystem of EMBL GEMs Salinivibrio costicola subsp costicola ATCC 33508 LMG 11651, a genome-scale metabolic model of Salinivibrio costicola subsp costicola ATCC 33508 LMG 11651. It holds 5 reactions and 2 genes.
The model file names no subsystems; reactions are grouped by the subsystem or pathway that their identifiers have in BiGG, VMH, KEGG or MetaCyc, so a group may be only a fragment of its pathway.

- ATP + Deamino-NAD+ + L-Glutamine + H2O -> AMP + L-Glutamate + H+ + Nicotinamide adenine dinucleotide + Diphosphate in the cytosol. Nicotinate-mononucleotide adenylyltransferase (EC 6.3.5.1), encoded by WP_021023843.1.
- H2O + NMN -> Phosphate + N Ribosylnicotinamide C11H15N2O5 in the cytosol. Nicotinamide ribonucleotide phosphohydrolase (EC 3.1.3.5), encoded by WP_021022453.1.
- Phosphate + N Ribosylnicotinamide C11H15N2O5 <-> H+ + Nicotinamide + Alpha-D-Ribose 1-phosphate in the cytosol. Purine nucleoside phosphorylase (EC 2.4.2.1), no gene assigned.
- ATP + Nicotinate D-ribonucleoside -> ADP + H+ + Nicotinate D-ribonucleotide in the cytosol. Nicotinate D-ribonucleotide synthase (ATP) (EC 2.7.1.173), encoded by WP_021022453.1.
- H2O + Nicotinate D-ribonucleotide -> Phosphate + Nicotinate D-ribonucleoside in the cytosol. 5'-nucleotidase (EC 3.1.3.5), no gene assigned.